DUMP biosynthesis in Candidatus Erwinia dacicola

Class: Pyrimidine metabolism. Proteins placed by automatic annotation (unreviewed entries).

Sub-pathway: dUMP from dCTP (dUTP route)
Step 2 of 2: dUTP diphosphatase (EC 3.6.1.23). Genes: dut (ACZ87_02212, A0A328TNJ4)
  dUTP + H2O = dUMP + diphosphate + H(+) [RHEA:10248]
